Organism: Citrobacter amalonaticus Y19
Category: Metabolite Pathway / Metabolic
Propagated by homology from SMP0002069

Proteins:
L-threonine dehydratase; Enoyl-CoA Hydratase; ABC transporter

Genes in the diagram:
ilvA, F384_09995, F384_17600

Compounds and other labels in the diagram:
ABC Transporter; Adenosine diphosphate; Adenosine triphosphate; Adenosylcobalamin; Carbon dioxide; Hydrogen carbonate; Hydrogen Ion; Phosphate; Propionic acid; Propionyl-CoA; Protein; R-Methylmalonyl-CoA; S-Methylmalonyl-CoA; Succinic acid; Succinyl-CoA

Summary:
The degradation of propanoyl-CoA starts with propanoyl-CoA undergoing a decarboxylase reaction by reacting with hydrogen carbonate and ATP resulting in the release of a phosphate, an ADP, a hydrogen ion and an S-methylmalonyl-CoA. This compound in turn reacts through an epimerase reaction resulting in the release of a R-methylmalonyl-CoA. This compound in turn can undergo a reversible reaction through a methylmalonyl-CoA mutase resulting in the release of a succinyl-CoA. This compound can be converted back to R-methylmalonyl-CoA through a methylmalonyl-CoA mutase. Methylmalonyl-CoA can then be converted into propanoyl-CoA through a methylmalonyl CoA decarboxylase . This compound in turn reacts with a succinate through a propionyl-CoA succinate CoA transferase resulting in the release of a propanoate and a succinyl-CoA.

Pathway: Propanoyl-CoA Degradation (SMP0479174)